Propanoate degradation in Acidiphilium multivorum AIU301

Class: Organic acid metabolism. Proteins placed by automatic annotation (unreviewed entries).

Member: methylisocitrate lyase (EC 4.1.3.30). Genes: prpB (ACMV_12470, F0IXT4)
  (2S,3R)-3-hydroxybutane-1,2,3-tricarboxylate = pyruvate + succinate [RHEA:16809]
